UDP-N-acetyl-alpha-D-glucosamine biosynthesis in Gilliamella intestini

Class: Nucleotide-sugar biosynthesis. Proteins placed by automatic annotation (unreviewed entries).

Sub-pathway: UDP-N-acetyl-alpha-D-glucosamine from N-acetyl-alpha-D-glucosamine 1-phosphate
Step 1 of 1: UDP-N-acetylglucosamine diphosphorylase (EC 2.7.7.23); glucosamine-1-phosphate N-acetyltransferase (EC 2.3.1.157). Genes: glmU (GA0061080_10723, A0A1C4DFQ9)
  N-acetyl-alpha-D-glucosamine 1-phosphate + UTP + H(+) = UDP-N-acetyl-alpha-D-glucosamine + diphosphate [RHEA:13509]
  alpha-D-glucosamine 1-phosphate + acetyl-CoA = N-acetyl-alpha-D-glucosamine 1-phosphate + CoA + H(+) [RHEA:13725]
